Organism: Allium sativum
Source: MapMan bin assignment (PLAZA 5.0)

Genes assigned to this bin (2):
- Asa2G01101
- Asa5G02253

MapMan bin: Protein translocation > nucleus > nucleocytoplasmic transport > cargo receptor activities > export karyopherin (XPO3/XPOT)
Identifier: 23.5.1.2.11
Parent bin: Protein translocation > nucleus > nucleocytoplasmic transport > cargo receptor activities
